UDP-N-acetyl-alpha-D-glucosamine biosynthesis in Schistosoma margrebowiei

Class: Nucleotide-sugar biosynthesis. Proteins placed by automatic annotation (unreviewed entries).

Sub-pathway: N-acetyl-alpha-D-glucosamine 1-phosphate from alpha-D-glucosamine 6-phosphate (route I)
Step 1 of 2: glucosamine-phosphate N-acetyltransferase (EC 2.3.1.4). Genes: SMRZ_LOCUS18062 (A0A183MPT7)
  D-glucosamine 6-phosphate + acetyl-CoA = N-acetyl-D-glucosamine 6-phosphate + CoA + H(+) [RHEA:10292]
